# Flagellar assembly - Flavobacterium album
KEGG pathway falb02040
Organism: Flavobacterium album (Prokaryotes > Bacteria > Bacteroidota > Flavobacterium)
Derived from the reference map by orthology, which does not show that the pathway is active here.
Class: Cellular Processes > Cell motility

[Genes]
- HYN59_05515: cell envelope biogenesis protein OmpA [K02557]
- HYN59_12395: hypothetical protein [K02557]
- HYN59_07850: RNA polymerase subunit sigma [K03086]
- rpoN (HYN59_02705): RNA polymerase sigma-54 factor [K03092]
